# RNA biosynthesis > RNA polymerase II-dependent transcription > transcription co-activation > SAGA complex > DUB histone deubiquitinating module > component SUS1/ENY2

Organism: Citrus clementina
Source: MapMan bin assignment (PLAZA 5.0)

Genes assigned to this bin (2):
- LOC18043233 (transcription and mRNA export factor ENY2)
- LOC18053007 (transcription and mRNA export factor ENY2)

Identifier: 15.3.4.3.2.3
Parent bin: RNA biosynthesis > RNA polymerase II-dependent transcription > transcription co-activation > SAGA complex > DUB histone deubiquitinating module
